Protoporphyrin-IX biosynthesis in Glycine max

Class: Porphyrin-containing compound metabolism. Proteins placed by automatic annotation (unreviewed entries).

Sub-pathway: 5-aminolevulinate from L-glutamyl-tRNA(Glu)
Step 1 of 2: glutamyl-tRNA reductase (EC 1.2.1.70). Genes: LOC100819951 (I1JH44), LOC100782247 (I1JV15), LOC100810957 (I1K9K8), LOC100776057 (I1KL76), LOC100777511 (I1KQV2), LOC100815985 (I1MB34), gtr1 (Q9ZPK4)
  (S)-4-amino-5-oxopentanoate + tRNA(Glu) + NADP(+) = L-glutamyl-tRNA(Glu) + NADPH + H(+) [RHEA:12344]
Step 2 of 2: glutamate-1-semialdehyde 2,1-aminomutase (EC 5.4.3.8). Genes: C6TIB8, LOC100790574 (I1JSD2)
  (S)-4-amino-5-oxopentanoate = 5-aminolevulinate [RHEA:14265]

Sub-pathway: coproporphyrinogen-III from 5-aminolevulinate
Step 1 of 4: porphobilinogen synthase (EC 4.2.1.24). Genes: C6T8U2, GLYMA_06G115000 (I1KAC1), HEMB (A0A0R0KHB4)
  2 5-aminolevulinate = porphobilinogen + 2 H2O + H(+) [RHEA:24064]
Step 3 of 4: uroporphyrinogen-III synthase (EC 4.2.1.75). Genes: LOC100808086 (K7KHX5), GLYMA_06G037300 (K7KSX4)
  hydroxymethylbilane = uroporphyrinogen III + H2O [RHEA:18965]
Step 4 of 4: uroporphyrinogen decarboxylase (EC 4.1.1.37). Genes: C6TEE8, LOC100817154 (I1LMX6), LOC100807032 (I1LV67), LOC100803496 (I1M304)
  uroporphyrinogen III + 4 H(+) = coproporphyrinogen III + 4 CO2 [RHEA:19865]

Sub-pathway: protoporphyrinogen-IX from coproporphyrinogen-III (O2 route)
Step 1 of 1: coproporphyrinogen oxidase (EC 1.3.3.3). Genes: CPX (I1M654)
  coproporphyrinogen III + O2 + 2 H(+) = protoporphyrinogen IX + 2 CO2 + 2 H2O [RHEA:18257]

Sub-pathway: protoporphyrin-IX from protoporphyrinogen-IX
Step 1 of 1: protoporphyrinogen oxidase (EC 1.3.3.4). Genes: GLYMA_02G007200 (K7K5U1), HEMG (K7MXD0), hemG (Q9SLW5), LOC100810190 (A0A0R4J461)
  protoporphyrinogen IX + 3 O2 = protoporphyrin IX + 3 H2O2 [RHEA:25576]

Not placed at a step:
Other members. Genes: C6T708, C6T7W2, C6TEP8, LOC100810357 (I1LIL1), LOC100812733 (K7LSL2), GLYMA_11G015400 (A0A0R0HHA1), HEMG (A0A2K7FFM2), LOC100800753 (A0A2K7FPP2), LOC100779132 (A0A2K7M7S0)
